Organism: endosymbiont of Bathymodiolus septemdierum Myojin knoll, genome GCF_001547755.1 (Gammaproteobacteria); 33 of 33 orthologous groups of one pathway present.

- RplA, Ribosomal protein L1 (COG0081): BSEPE_RS02215 (WP_066043526.1, 231 aa)
- RplB, Ribosomal protein L2 (COG0090): BSEPE_RS01420 (WP_066043017.1, 275 aa)
- RplC, Ribosomal protein L3 (COG0087): BSEPE_RS01405 (WP_066043011.1, 243 aa)
- RplD, Ribosomal protein L4 (COG0088): BSEPE_RS01410 (WP_066043013.1, 204 aa)
- RplE, Ribosomal protein L5 (COG0094): BSEPE_RS01465 (WP_066043072.1, 179 aa)
- RplF, Ribosomal protein L6P/L9E (COG0097): BSEPE_RS01480 (WP_066043079.1, 181 aa)
- RplI, Ribosomal protein L9 (COG0359): BSEPE_RS02530 (WP_066043686.1, 151 aa)
- RplJ, Ribosomal protein L10 (COG0244): BSEPE_RS02220 (WP_066043530.1, 173 aa)
- RplK, Ribosomal protein L11 (COG0080): BSEPE_RS02210 (WP_066043523.1, 142 aa)
- RplL, Ribosomal protein L7/L12 (COG0222): BSEPE_RS02225 (WP_066043533.1, 125 aa)
- RplM, Ribosomal protein L13 (COG0102): BSEPE_RS01055 (WP_066042797.1, 142 aa)
- RplN, Ribosomal protein L14 (COG0093): BSEPE_RS01455 (WP_066043068.1, 122 aa)
- RplO, Ribosomal protein L15 (COG0200): BSEPE_RS01500 (WP_066045996.1, 144 aa)
- RplP, Ribosomal protein L16/L10AE (COG0197): BSEPE_RS01440 (WP_066043036.1, 136 aa)
- RplQ, Ribosomal protein L17 (COG0203): BSEPE_RS01530 (WP_066043094.1, 128 aa)
- RplR, Ribosomal protein L18 (COG0256): BSEPE_RS01485 (WP_066043081.1, 113 aa)
- RplS, Ribosomal protein L19 (COG0335): BSEPE_RS06420 (WP_066045268.1, 117 aa)
- RplT, Ribosomal protein L20 (COG0292): BSEPE_RS02650 (WP_066043750.1, 118 aa)
- RplU, Ribosomal protein L21 (COG0261): BSEPE_RS06575 (WP_066045328.1, 103 aa)
- RplV, Ribosomal protein L22 (COG0091): BSEPE_RS01430 (WP_066043021.1, 111 aa)
- RplW, Ribosomal protein L23 (COG0089): BSEPE_RS01415 (WP_066043015.1, 97 aa)
- RplX, Ribosomal protein L24 (COG0198): BSEPE_RS01460 (WP_066043070.1, 103 aa)
- RplY, Ribosomal protein L25 (general stress protein Ctc) (COG1825): BSEPE_RS07450 (WP_066045749.1, 227 aa)
- RpmA, Ribosomal protein L27 (COG0211): BSEPE_RS06570 (WP_066045325.1, 85 aa)
- RpmB, Ribosomal protein L28 (COG0227): BSEPE_RS07265 (WP_066045643.1, 78 aa)
- RpmC, Ribosomal protein L29 (COG0255): BSEPE_RS01445 (WP_066043064.1, 62 aa)
- RpmD, Ribosomal protein L30/L7E (COG1841): BSEPE_RS07820 (WP_083502942.1, 88 aa)
- RpmE, Ribosomal protein L31 (COG0254): BSEPE_RS07695 (WP_066045897.1, 70 aa)
- RpmF, Ribosomal protein L32 (COG0333): BSEPE_RS03740 (WP_066044274.1, 63 aa)
- RpmG, Ribosomal protein L33 (COG0267): BSEPE_RS07270 (WP_066045648.1, 51 aa)
- RpmH, Ribosomal protein L34 (COG0230): BSEPE_RS07635 (WP_066045854.1, 46 aa)
- RpmI, Ribosomal protein L35 (COG0291): BSEPE_RS02645 (WP_066043746.1, 65 aa)
- RpmJ, Ribosomal protein L36 (COG0257): BSEPE_RS07825 (WP_083502943.1, 37 aa)

Pathway or system: Ribosome 50S subunit.
